Organism: Marisediminitalea alba. Proteins placed by automatic annotation (unreviewed entries).

Sub-pathway: L-serine from 3-phospho-D-glycerate
Step 1 of 3: phosphoglycerate dehydrogenase (EC 1.1.1.95); 2-oxoglutarate reductase (EC 1.1.1.399). Genes: C6Y40_18750 (A0A2S9V682)
  (2R)-3-phosphoglycerate + NAD(+) = 3-phosphooxypyruvate + NADH + H(+) [RHEA:12641]
  (R)-2-hydroxyglutarate + NAD(+) = 2-oxoglutarate + NADH + H(+) [RHEA:49612]
Step 2 of 3: phosphoserine transaminase (EC 2.6.1.52). Genes: serC (C6Y40_14900, A0A2S9V8H2)
  O-phospho-L-serine + 2-oxoglutarate = 3-phosphooxypyruvate + L-glutamate [RHEA:14329]
  4-(phosphooxy)-L-threonine + 2-oxoglutarate = (R)-3-hydroxy-2-oxo-4-phosphooxybutanoate + L-glutamate [RHEA:16573]
Step 3 of 3: phosphoserine phosphatase (EC 3.1.3.3). Genes: serB (C6Y40_17195, A0A2S9V7I0)
  O-phospho-D-serine + H2O = D-serine + phosphate [RHEA:24873]
  O-phospho-L-serine + H2O = L-serine + phosphate [RHEA:21208]

Pathway: L-serine biosynthesis (amino-acid biosynthesis) in Marisediminitalea alba.
